Organism: Lonicera japonica
Source: MapMan bin assignment (PLAZA 5.0)

Transcription factor protease (1):
Lj7A652G69

Transcription factor protease (1):
Lj2A340G21

Transcription factor (2):
Lj1A1084T71, Lj2A408G49

Regulatory co-chaperone (1):
Lj8A42G21

MapMan bin: Multi-process regulation > UPR (Unfolded Protein Response) signalling > S1P/S2P-bZIP17/28 pathway
Identifier: 27.11.2
Parent bin: Multi-process regulation > UPR (Unfolded Protein Response) signalling
Child terms with annotated genes: Multi-process regulation > UPR (Unfolded Protein Response) signalling > S1P/S2P-bZIP17/28 pathway > transcription factor protease (S1P) (1); Multi-process regulation > UPR (Unfolded Protein Response) signalling > S1P/S2P-bZIP17/28 pathway > transcription factor protease (S2P) (1); Multi-process regulation > UPR (Unfolded Protein Response) signalling > S1P/S2P-bZIP17/28 pathway > transcription factor (bZIP17/28) (2); Multi-process regulation > UPR (Unfolded Protein Response) signalling > S1P/S2P-bZIP17/28 pathway > regulatory co-chaperone (BAG7) (1)
